Tropane, piperidine and pyridine alkaloid biosynthesis in Methanocaldococcus sp. (strain FS406-22)
Subsystem of Path2Models BMID000000140865, a genome-scale metabolic model of Methanocaldococcus sp. (strain FS406-22). It holds 2 reactions and 3 genes.
The model assigns no subsystems; reactions are grouped by the KEGG pathway of their KEGG reaction, so a group may be only a fragment of its pathway. Arrows are two-way because the pipeline did not curate directions.

1. L-Phenylalanine:2-oxoglutarate aminotransferase (MNXR32168_i), EC 2.6.1.1, 2.6.1.24, 2.6.1.42, 2.6.1.5, 2.6.1.57, 2.6.1.58, 2.6.1.60, 2.6.1.7, 2.6.1.9
   2-oxoglutarate + L-phenylalanine ⇌ keto-phenylpyruvate + L-glutamate  (intracellular)
   Genes: hisC [MFS40622_1207] or MFS40622_RS00345 [MFS40622_0068] or MFS40622_RS07540 [MFS40622_1497]
   KEGG R00694

2. L-phenylalanine:pyruvate aminotransferase (MNXR8072_i), EC 2.6.1.58
   pyruvate + L-phenylalanine ⇌ keto-phenylpyruvate + L-alanine zwitterion  (intracellular)
   Genes: MFS40622_RS00345 [MFS40622_0068] or hisC [MFS40622_1207] or MFS40622_RS07540 [MFS40622_1497]
   KEGG R00692